EMBL GEMs Mycobacterium bacteremicum DSM 45578: Nitrogen metabolism
Organism: Mycobacterium bacteremicum DSM 45578
10 reactions and 13 genes.
The model file names no subsystems; reactions are grouped by the subsystem or pathway that their identifiers have in BiGG, VMH, KEGG or MetaCyc, so a group may be only a fragment of its pathway.

1. Allantoinase, EC 3.5.2.5
   Allantoin + H2O -> Allantoate + H+  (cytosol)
   Genes: WP_083054961.1 or WP_083060321.1 or WP_083061604.1

2. Cyanate aminohydrolase, EC 4.2.1.104
   Cyanate + 3 H+ + Bicarbonate -> 2 CO2 + Ammonium  (cytosol)
   Genes: WP_083055639.1

3. L-glutamate ferredoxin oxidoreductase, EC 1.4.7.1
   2-Oxoglutarate + L-Glutamine + 2 H+ + 2 Reduced ferredoxin -> 2 L-Glutamate + 2 Oxidized ferredoxin  (cytosol)
   Genes: WP_083056885.1

4. Carboxylic acid dissociation
   CO2 + H2O <-> Carbonic acid  (cytosol)
   Genes: WP_083058517.1 or WP_083059707.1

5. Nitric oxide dioxygenase, EC 1.14.12.17
   NADH + 2 Nitric oxide + 2 O2 -> H+ + NAD+ + 2 Nitrate  (cytosol)
   Genes: WP_083055459.1 or WP_083061286.1

6. Ferredoxin-nitrate reductase, EC 1.7.7.2
   2 H+ + Nitrate + 2 Reduced ferredoxin -> H2O + Nitrite + 2 Oxidized ferredoxin  (cytosol)
   Genes: WP_083054694.1

7. Nitrite reductase (NADH)
   4 H+ + 3 NADH + Nitrite -> H2O + 3 NAD+ + Ammonium hydroxide  (cytosol)
   Genes: WP_083055864.1 and WP_083056172.1 and WP_083056173.1

8. Nitrite reductase (NADPH), EC 1.7.1.4
   4 H+ + 3 NADPH + Nitrite -> H2O + 3 NADP+ + Ammonium hydroxide  (cytosol)
   Genes: WP_083055864.1 and WP_083056172.1 and WP_083056173.1

9. Nitric oxide dioxygenase, EC 1.14.12.17
   NADPH + 2 Nitric oxide + 2 O2 -> H+ + NADP+ + 2 Nitrate  (cytosol)
   Genes: WP_083055459.1 or WP_083061286.1

10. Ureidoglycolate hydrolase, EC 3.5.3.19
   2 H+ + H2O + (-)-Ureidoglycolate -> CO2 + Glyoxylate + 2 Ammonium  (cytosol)